Pathway: Pentose phosphate pathway - Crocosphaera watsonii
KEGG pathway cwa00030
Organism: Crocosphaera watsonii (Prokaryotes > Bacteria > Cyanobacteriota > Crocosphaera)
The steps and any description are KEGG's general ones. This genome's genes are matched to them by orthology.
Class: Metabolism > Carbohydrate metabolism

## Pentose phosphate pathway (Pentose phosphate cycle) (module M00004, complete in this genome)
(1) beta-D-Glucose 6-phosphate => D-Glucono-1,5-lactone 6-phosphate. beta-D-Glucose 6-phosphate + NADP+ <=> D-Glucono-1,5-lactone 6-phosphate + NADPH + H+ (R02736, EC 1.1.1.363, 1.1.1.49). Catalysed by glucose-6-phosphate 1-dehydrogenase: CwatDRAFT_3080. Alternatively: beta-D-Glucose 6-phosphate + NAD+ <=> D-Glucono-1,5-lactone 6-phosphate + NADH + H+ (R10907, EC 1.1.1.363). Catalysed by glucose-6-phosphate 1-dehydrogenase: CwatDRAFT_3080.
(2) D-Glucono-1,5-lactone 6-phosphate => 6-Phospho-D-gluconate. D-Glucono-1,5-lactone 6-phosphate + H2O <=> 6-Phospho-D-gluconate (R02035, EC 3.1.1.31). Catalysed by 6-phosphogluconolactonase: CwatDRAFT_2823.
(3) 6-Phospho-D-gluconate => D-Ribulose 5-phosphate. 6-Phospho-D-gluconate + NADP+ <=> D-Ribulose 5-phosphate + CO2 + NADPH + H+ (R01528, EC 1.1.1.44). Catalysed by 6-phosphogluconate dehydrogenase: CwatDRAFT_3533. Alternatively: 6-Phospho-D-gluconate + NAD+ <=> D-Ribulose 5-phosphate + CO2 + NADH + H+ (R10221, EC 1.1.1.343). Catalysed by 6-phosphogluconate dehydrogenase: CwatDRAFT_3533.
(4) D-Ribulose 5-phosphate <=> D-Xylulose 5-phosphate (R01529, EC 5.1.3.1). Catalysed by ribulose-phosphate 3-epimerase: CwatDRAFT_4803.
(5) From the product of step 3: D-Ribulose 5-phosphate <=> D-Ribose 5-phosphate. D-Ribose 5-phosphate <=> D-Ribulose 5-phosphate (R01056, EC 5.3.1.6). Catalysed by ribose 5-phosphate isomerase A: CwatDRAFT_1827.
(6) D-Ribose 5-phosphate + D-Xylulose 5-phosphate <=> Sedoheptulose 7-phosphate + D-Glyceraldehyde 3-phosphate. Sedoheptulose 7-phosphate + D-Glyceraldehyde 3-phosphate <=> D-Ribose 5-phosphate + D-Xylulose 5-phosphate (R01641, EC 2.2.1.1). Catalysed by transketolase: CwatDRAFT_1329, CwatDRAFT_1330, CwatDRAFT_5430, CwatDRAFT_5431.
(7) Sedoheptulose 7-phosphate + D-Glyceraldehyde 3-phosphate <=> D-Erythrose 4-phosphate + D-Fructose 6-phosphate (R08575, EC 2.2.1.2). Catalysed by transaldolase: CwatDRAFT_1392, CwatDRAFT_3782.
(8) D-Erythrose 4-phosphate + D-Xylulose 5-phosphate <=> D-Fructose 6-phosphate + D-Glyceraldehyde 3-phosphate. D-Fructose 6-phosphate + D-Glyceraldehyde 3-phosphate <=> D-Erythrose 4-phosphate + D-Xylulose 5-phosphate (R01067, EC 2.2.1.1). Catalysed by transketolase: CwatDRAFT_1329, CwatDRAFT_1330, CwatDRAFT_5430, CwatDRAFT_5431.
(9) D-Fructose 6-phosphate <=> alpha-D-Glucose 6-phosphate. alpha-D-Glucose 6-phosphate <=> D-Fructose 6-phosphate (R13199, EC 5.3.1.9). Catalysed by glucose-6-phosphate isomerase: CwatDRAFT_4146.
(10) alpha-D-Glucose 6-phosphate <=> beta-D-Glucose 6-phosphate (R02739, EC 5.3.1.9). Catalysed by glucose-6-phosphate isomerase: CwatDRAFT_4146.

## Formaldehyde assimilation, ribulose monophosphate pathway (module M00345, partly present)
(1) D-Ribulose 5-phosphate + Formaldehyde <=> D-arabino-Hex-3-ulose 6-phosphate. Reaction R05338. No gene is listed for this step.
(2) D-arabino-Hex-3-ulose 6-phosphate <=> D-Fructose 6-phosphate. Reaction R05339. No gene is listed for this step.
(3) D-Fructose 6-phosphate => D-Fructose 1,6-bisphosphate. ATP + D-Fructose 6-phosphate <=> ADP + D-Fructose 1,6-bisphosphate (R00756, EC 2.7.1.11). Catalysed by ATP-dependent phosphofructokinase / diphosphate-dependent phosphofructokinase: CwatDRAFT_4409.
(4) D-Fructose 1,6-bisphosphate <=> D-Glyceraldehyde 3-phosphate. D-Fructose 1,6-bisphosphate <=> Glycerone phosphate + D-Glyceraldehyde 3-phosphate (R01068, EC 4.1.2.13). Catalysed by fructose-bisphosphate aldolase, class I: CwatDRAFT_2319; fructose-bisphosphate aldolase, class II: CwatDRAFT_3318.

## Further reactions
* 2-Dehydro-3-deoxy-6-phospho-D-gluconate <=> D-Glyceraldehyde 3-phosphate + Pyruvate (R05605, EC 4.1.2.14). Catalysed by 2-dehydro-3-deoxyphosphogluconate aldolase / (4S)-4-hydroxy-2-oxoglutarate aldolase: CwatDRAFT_3088.
* D-Ribose 5-phosphate <=> 5-Phospho-alpha-D-ribose 1-diphosphate. ATP + D-Ribose 5-phosphate <=> AMP + 5-Phospho-alpha-D-ribose 1-diphosphate (R01049, EC 2.7.6.1). Catalysed by ribose-phosphate pyrophosphokinase: CwatDRAFT_3476.
* D-Xylulose 5-phosphate => D-Glyceraldehyde 3-phosphate. D-Xylulose 5-phosphate + Orthophosphate <=> Acetyl phosphate + D-Glyceraldehyde 3-phosphate + H2O (R01621, EC 4.1.2.9). Catalysed by xylulose-5-phosphate/fructose-6-phosphate phosphoketolase: CwatDRAFT_0792, CwatDRAFT_0793, CwatDRAFT_0794.
* D-Fructose 6-phosphate <=> D-Fructose 1,6-bisphosphate. Diphosphate + D-Fructose 6-phosphate <=> Orthophosphate + D-Fructose 1,6-bisphosphate (R00764, EC 2.7.1.90). Catalysed by ATP-dependent phosphofructokinase / diphosphate-dependent phosphofructokinase: CwatDRAFT_4409.
* D-Fructose 1,6-bisphosphate => D-Fructose 6-phosphate. D-Fructose 1,6-bisphosphate + H2O <=> D-Fructose 6-phosphate + Orthophosphate (R00762, EC 3.1.3.11). Catalysed by fructose-1,6-bisphosphatase I: CwatDRAFT_2789; fructose-1,6-bisphosphatase II / sedoheptulose-1,7-bisphosphatase: CwatDRAFT_3766.
* alpha-D-Glucose 6-phosphate <=> beta-D-Fructose 6-phosphate (R02740, EC 5.3.1.9). Catalysed by glucose-6-phosphate isomerase: CwatDRAFT_4146.
* D-Gluconic acid => 6-Phospho-D-gluconate. ATP + D-Gluconic acid <=> ADP + 6-Phospho-D-gluconate (R01737, EC 2.7.1.12). Catalysed by gluconokinase: CwatDRAFT_2804.
* D-Ribose <=> D-Ribose 5-phosphate. ATP + D-Ribose <=> ADP + D-Ribose 5-phosphate (R01051, EC 2.7.1.15). Catalysed by ribokinase: CwatDRAFT_3007.
* alpha-D-Ribose 1-phosphate <=> D-Ribose 5-phosphate (R01057, EC 5.4.2.2). Catalysed by phosphoglucomutase: CwatDRAFT_2694.
* 2-Deoxy-D-ribose 5-phosphate <=> D-Glyceraldehyde 3-phosphate. 2-Deoxy-D-ribose 5-phosphate <=> D-Glyceraldehyde 3-phosphate + Acetaldehyde (R01066, EC 4.1.2.4). Catalysed by deoxyribose-phosphate aldolase: CwatDRAFT_2125.
* Deoxyribose <=> 2-Deoxy-D-ribose 5-phosphate. 2-Deoxy-D-ribose 5-phosphate + ADP <=> Deoxyribose + ATP (R02750, EC 2.7.1.15). Catalysed by ribokinase: CwatDRAFT_3007.

## Modules complete in this genome
* Pentose phosphate pathway (Pentose phosphate cycle) (M00004)
* PRPP biosynthesis, ribose-5P => PRPP (M00005)
* Pentose phosphate pathway, oxidative phase, glucose-6P => ribulose-5P (M00006)
* Pentose phosphate pathway, non-oxidative phase, fructose-6P => ribose-5P (M00007)
